IMP biosynthesis via salvage pathway in Micromonospora olivasterospora

Class: Purine metabolism. Proteins placed by automatic annotation (unreviewed entries).

Sub-pathway: IMP from hypoxanthine
Step 1 of 1: hypoxanthine phosphoribosyltransferase (EC 2.4.2.8). Genes: JD77_01955 (A0A562I8L5)
  IMP + diphosphate = hypoxanthine + 5-phospho-alpha-D-ribose 1-diphosphate [RHEA:17973]
  GMP + diphosphate = guanine + 5-phospho-alpha-D-ribose 1-diphosphate [RHEA:25424]
